Organism: Salvia bowleyana
Source: MapMan bin assignment (PLAZA 5.0)

N-acetylglutamate synthase (3):
SalBow3G1595, SalBow5G3758, SalBow5G4243

N-acetylglutamate kinase (2):
SalBow6G1621 SalBow6G6581

N-acetylglutamate-5-phosphate reductase (2):
SalBow3G1434, SalBow4G0329

N2-acetylornithine aminotransferase (1):
SalBow6G3878

Acetyltransferase (1):
SalBow3G0454

MapMan bin: Amino acid metabolism > biosynthesis > glutamate family > glutamate-derived amino acids > ornithine
Identifier: 4.1.1.1.1
Parent bin: Amino acid metabolism > biosynthesis > glutamate family > glutamate-derived amino acids
Child terms with annotated genes: Amino acid metabolism > biosynthesis > glutamate family > glutamate-derived amino acids > ornithine > N-acetylglutamate synthase (3); Amino acid metabolism > biosynthesis > glutamate family > glutamate-derived amino acids > ornithine > N-acetylglutamate kinase (2); Amino acid metabolism > biosynthesis > glutamate family > glutamate-derived amino acids > ornithine > N-acetylglutamate-5-phosphate reductase (2); Amino acid metabolism > biosynthesis > glutamate family > glutamate-derived amino acids > ornithine > N2-acetylornithine aminotransferase (1); Amino acid metabolism > biosynthesis > glutamate family > glutamate-derived amino acids > ornithine > N2-acetylornithine:glutamate acetyltransferase (1)
